Aminobenzoate degradation in unclassified Lachnospiraceae (metagenomic species pangenome msp_1145)
Subsystem of Gut microbiome atlas model msp_1145, a genome-scale metabolic model of unclassified Lachnospiraceae (metagenomic species pangenome msp_1145). It holds 3 reactions.
The model file names no subsystems; reactions are grouped by the subsystem or pathway that their identifiers have in BiGG, VMH, KEGG or MetaCyc, so a group may be only a fragment of its pathway.

1. 4-Hydroxybenzoate carboxy-lyase (rxn00921), EC 4.1.1.61
   H+ + 4-Hydroxybenzoate => CO2 + Phenol  (cytosol)

2. 4-Nitrophenyl phosphate phosphohydrolase (rxn02166), EC 3.1.3.1, 3.1.3.2, 3.1.3.41
   H2O + 4-Nitrophenyl phosphate => Phosphate + H+ + PNP  (cytosol)

3. NADPH:p-benzoquinone oxidoreductase (rxn03558), EC 1.6.5.6, 1.6.5.2
   NADPH + H+ + Chinone => NADP + Quinol  (cytosol)